Organism: Magnolia biondii
Source: MapMan bin assignment (PLAZA 5.0)

Component Tom7 (3):
MBI13_g31565_MAGBIO, MBI16_g37211_MAGBIO, MBI11_g11974_MAGBIO

Component Tom22 (1):
MBI10_g35429_MAGBIO

Component Tom40 (2):
MBI19_g37616_MAGBIO, MBI13_g00576_MAGBIO

Component OM64 (1):
MBI05_g39043_MAGBIO

MapMan bin: Protein translocation > mitochondrion > outer mitochondrion membrane TOM translocation system
Identifier: 23.2.1
Parent bin: Protein translocation > mitochondrion
Child terms with annotated genes: Protein translocation > mitochondrion > outer mitochondrion membrane TOM translocation system > component Tom7 (3); Protein translocation > mitochondrion > outer mitochondrion membrane TOM translocation system > component Tom22 (1); Protein translocation > mitochondrion > outer mitochondrion membrane TOM translocation system > component Tom40 (2); Protein translocation > mitochondrion > outer mitochondrion membrane TOM translocation system > component OM64 (1)
